Receptor: Q0D895
Organism: Oryza sativa Japonica Group

Ligands in cell-cell communication lists:
1. Os07g0599500: listed by PlantPhoneDB; from orthologs
2. Os07g0599600: listed by PlantPhoneDB; from orthologs